DIMBOA-glucoside biosynthesis

Organism: Oryza punctata
Source: OpunctataCyc enzyme list, placed on PMN pathways by enzyme name (computationally predicted pathway/genome database)

Reaction steps:
1. DIBOA-β-D-glucoside + dioxygen + 2-oxoglutarate => TRIBOA-β-D-glucoside + succinate + CO2 (EC 1.14.11.59; RXN-6685)
   enzyme: DIMBOA-glucoside dioxygenase, encoded by OPUNC08G12300, OPUNC08G12310, OPUNC08G12320, OPUNC03G27490, OPUNC03G38870, OPUNC06G09300, OPUNC01G19110, OPUNC01G19120
2. S-adenosyl-L-methionine + TRIBOA-β-D-glucoside => DIMBOA-β-D-glucoside + S-adenosyl-L-homocysteine + H+ (EC 2.1.1.241; RXN-6687)
   no enzyme is linked to this step in the database

Genes (8): OPUNC08G12300, OPUNC08G12310, OPUNC08G12320, OPUNC03G27490, OPUNC03G38870, OPUNC06G09300, OPUNC01G19110, OPUNC01G19120

Identifier: PWY-6950
Synonyms: DIMBOA biosynthesis
Pathway class: Phytoalexin Biosynthesis
Linked pathways: DIMBOA-β-D-glucoside -> S-adenosyl-L-methionine + DIMBOA-β-D-glucoside => H+ + HMDBOA-Glc + S-adenosyl-L-homocysteine; DIBOA-glucoside biosynthesis
Expected taxonomic range: Magnoliopsida
Expected taxonomic range: Magnoliopsida
References: PMID 18192444, 12359519, 19577780, 10804466, 12239364

Summary (from the reference record of this pathway):
General Background Benzoxazinoids were identified in the early 1960s as secondary metabolites of the grasses (including the major agricultural crops maize (Zea mays), wheat (Triticum aestivum), and rye (Secale cereale)) that function as natural pesticides and exhibit allelopathic properties [PMID 10804466]. Benzoxazinoids are synthesized in two subfamilies of the Poaceae and sporadically in single species of the dicots [PMID 19577780]. They play an important role in defense against pests such as insects, pathogenic fungi and bacteria. The most common benzoxazinoids are DIBOA and DIMBOA. Since the aglycone benzoxazinoids are autotoxic, they are stored in glucosylated forms that have reduced chemical reactivity [PMID 10804466]. The glucosides are stored in the vacuoles [PMID 12239364]. This allows the plants to store the toxic compounds in anticipation of pathogen attacks, prompting the suggestion to name these compounds "phytoanticipins". For the sythesis of DIBOA-β-D-glucoside, please see DIBOA-glucoside biosynthesis. About This Pathway While DIBOA is the main benzoxazinoid in some plants, including barley, in most other benzoxazinoid-producing plants, such as maize, DIBOA-β-D-glucoside is further converted to DIMBOA-β-D-glucoside [PMID 19577780] by a two-step hydroxylation/methylation at position C7, catalyzed by Bx6 and Bx7, respectively [PMID 18192444]. In addition, DIMBOA-β-D-glucoside has been reported to be further methylated in maize into HMDBOA-glucoside [PMID 12359519]. HMDBOA-glucoside is relatively lipophilic amongst benzoxazinoid glucosides, a property that may affect its absorption by pathogens at the site of interaction [PMID 12359519]. A number of defense reaction elicitors (chitin and chitosan fragments, heavy metal ions such as copper and jasmonic acid) have been shown to lead to the production of HDMBOA-glucoside in wheat, maize and Job's Tears plants [PMID 11314951, 12359519].
